Organism: Enterobacillus tribolii. Proteins placed by automatic annotation (unreviewed entries).

Member: aconitate hydratase (EC 4.2.1.3); 2-methylisocitrate dehydratase (EC 4.2.1.99). Genes: C8D90_104335 (A0A370QSI4), C8D90_102360 (A0A370R2V8)
  citrate = D-threo-isocitrate [RHEA:10336]
  (2S,3R)-3-hydroxybutane-1,2,3-tricarboxylate = 2-methyl-cis-aconitate + H2O [RHEA:17941]

Pathway: propanoate degradation (organic acid metabolism) in Enterobacillus tribolii.
